Tryptophan metabolism - Metamycoplasma cloacale
KEGG pathway mclo00380
Organism: Metamycoplasma cloacale (Prokaryotes > Bacteria > Mycoplasmatota > Metamycoplasma)
Derived from the reference map by orthology, which does not show that the pathway is active here.
Class: Metabolism > Amino acid metabolism

Reactions:
Indole-3-acetaldehyde => Indole-3-acetate. Indole-3-acetaldehyde + NAD+ + H2O <=> Indole-3-acetate + NADH + H+ (R02678, EC 1.2.1.3). Catalysed by aldehyde dehydrogenase (NAD+): DK849_02335.
5-Hydroxyindoleacetaldehyde => 5-Hydroxyindoleacetate. 5-Hydroxyindoleacetaldehyde + NAD+ + H2O <=> 5-Hydroxyindoleacetate + H+ + NADH (R04903, EC 1.2.1.3). Catalysed by aldehyde dehydrogenase (NAD+): DK849_02335.
